Starch and sucrose metabolism in Sulfurisphaera tokodaii str. 7
Subsystem of KBase model GCF_000011205.1, a genome-scale metabolic model of Sulfurisphaera tokodaii str. 7. It holds 5 reactions and 3 genes.
The model file names no subsystems; reactions are grouped by the subsystem or pathway that their identifiers have in BiGG, VMH, KEGG or MetaCyc, so a group may be only a fragment of its pathway.

1. maltose glucohydrolase (rxn00022_c0), EC 3.2.1.20
   H2O + Maltose → 2 D-Glucose  (cytosol)
   Genes: malA

2. cellobiose glucohydrolase (rxn00222_c0), EC 3.2.1.21, 3.2.1.74
   H2O + CELB ⇌ 2 D-Glucose  (cytosol)
   Genes: STK_RS04300

3. alpha,alpha-Trehalose glucohydrolase (rxn00007_c0), EC 3.2.1.28
   2 D-Glucose → H2O + TRHL  (cytosol)

4. Maltose alpha-D-glucosylmutase (rxn01134_c0), EC 5.4.99.16
   Maltose ⇌ TRHL  (cytosol)
   Genes: STK_RS02295

5. cellobiose glucohydrolase (rxn00020_c0), EC 3.2.1.21
   H2O + CELB → 2 beta-D-Glucose  (cytosol)
   Genes: STK_RS04300